Ubiquinone and other terpenoid-quinone biosynthesis - Aureimonas sp. SA4125
KEGG pathway auz00130
Organism: Aureimonas sp. SA4125 (Prokaryotes > Bacteria > Alphaproteobacteria > Aureimonas)
Projected from a reference pathway through KEGG orthologs, so not all of it need apply to this organism.
Class: Metabolism > Metabolism of cofactors and vitamins

Ubiquinone (UQ), also called coenzyme Q, and plastoquinone (PQ) are electron carriers in oxidative phosphorylation and photosynthesis, respectively. The quinoid nucleus of ubiquinone is derived from the shikimate pathway; 4-hydroxybenzoate is directly formed from chorismate in bacteria, while it can be formed from either chorismate or tyrosine in yeast. The following biosynthesis of terpenoid moiety involves reactions of prenylation, decarboxylation, and three hydroxylations alternating with three methylations. The order of these reactions are somewhat different between bacteria and yeast. Phylloquinone (vitamin K1), menaquinone (vitamin K2), and tocopherol (vitamin E) are fat-soluble vitamins. Phylloquinone is a compound present in all photosynthetic plants serving as a cofactor for photosystem I-mediated electron transport. Menaquinone is an obligatory component of the electron-transfer pathway in bacteria.

Ubiquinone biosynthesis, prokaryotes, chorismate (+ polyprenyl-PP) => ubiquinol (module M00117, partly present)
(1) Chorismate <=> 4-Hydroxybenzoate. Reaction R01302. No gene is listed for this step.
(2) 4-Hydroxybenzoate + all-trans-Polyprenyl diphosphate => 4-Hydroxy-3-polyprenylbenzoate. all-trans-Polyprenyl diphosphate + 4-Hydroxybenzoate <=> 4-Hydroxy-3-polyprenylbenzoate + Diphosphate (R05000, EC 2.5.1.39). Catalysed by 4-hydroxybenzoate polyprenyltransferase: ubiA (Sa4125_06110).
(3) 4-Hydroxy-3-polyprenylbenzoate => 2-Polyprenylphenol. Reaction R04985. No gene is listed for this step.
(4) 2-Polyprenylphenol => 2-Polyprenyl-6-hydroxyphenol. Reaction R08768. No gene is listed for this step.
(5) 2-Polyprenyl-6-hydroxyphenol => 2-Polyprenyl-6-methoxyphenol. 2-Polyprenyl-6-hydroxyphenol + S-Adenosyl-L-methionine <=> 2-Polyprenyl-6-methoxyphenol + S-Adenosyl-L-homocysteine (R08769, EC 2.1.1.222). Catalysed by 2-polyprenyl-6-hydroxyphenyl methylase / 3-demethylubiquinone-9 3-methyltransferase: ubiG (Sa4125_36360).
(6) 2-Polyprenyl-6-methoxyphenol => 2-Methoxy-6-all-trans-polyprenyl-1,4-benzoquinol. 2-Polyprenyl-6-methoxyphenol + Oxygen <=> 2-Methoxy-6-all-trans-polyprenyl-1,4-benzoquinol + H2O (R12658, EC 1.14.13.-). Catalysed by 2-octaprenyl-6-methoxyphenol hydroxylase: ubiH (Sa4125_21170), Sa4125_42770.
(7) 2-Methoxy-6-all-trans-polyprenyl-1,4-benzoquinol => 5-Methoxy-2-methyl-3-(all-trans-polyprenyl)benzene-1,4-diol. S-Adenosyl-L-methionine + 2-Methoxy-6-all-trans-polyprenyl-1,4-benzoquinol <=> S-Adenosyl-L-homocysteine + 5-Methoxy-2-methyl-3-(all-trans-polyprenyl)benzene-1,4-diol (R09737, EC 2.1.1.201). Catalysed by demethylmenaquinone methyltransferase / 2-methoxy-6-polyprenyl-1,4-benzoquinol methylase: ubiE (Sa4125_46870).
(8) 5-Methoxy-2-methyl-3-(all-trans-polyprenyl)benzene-1,4-diol => 3-Demethylubiquinol. Reaction R12067. No gene is listed for this step.
(9) 3-Demethylubiquinol => Ubiquinol. S-Adenosyl-L-methionine + 3-Demethylubiquinol <=> S-Adenosyl-L-homocysteine + Ubiquinol (R12657, EC 2.1.1.64). Catalysed by 2-polyprenyl-6-hydroxyphenyl methylase / 3-demethylubiquinone-9 3-methyltransferase: ubiG.

Further reactions
- Demethylmenaquinol => Menaquinol. Demethylmenaquinol + S-Adenosyl-L-methionine <=> Menaquinol + S-Adenosyl-L-homocysteine (R09736, EC 2.1.1.163). Catalysed by demethylmenaquinone methyltransferase / 2-methoxy-6-polyprenyl-1,4-benzoquinol methylase: ubiE.
- Phylloquinone => Phylloquinol. Phylloquinone + NADH + H+ <=> Phylloquinol + NAD+ (R03816, EC 1.6.5.2). Catalysed by NAD(P)H dehydrogenase (quinone): Sa4125_18520.
- Menaquinone => Menaquinol. Menaquinone + H+ + NADH <=> Menaquinol + NAD+ (R02964, EC 1.6.5.2). Catalysed by NAD(P)H dehydrogenase (quinone): Sa4125_18520.
- 2-Polyprenyl-6-methoxyphenol + Oxygen <=> 2-Polyprenyl-6-methoxy-1,4-benzoquinone + H2O (R08773, EC 1.14.13.-). Catalysed by 2-octaprenyl-6-methoxyphenol hydroxylase: ubiH, Sa4125_42770.
- 2-Polyprenyl-6-methoxy-1,4-benzoquinone + S-Adenosyl-L-methionine <=> 2-Polyprenyl-3-methyl-6-methoxy-1,4-benzoquinone + S-Adenosyl-L-homocysteine (R08774). Catalysed by demethylmenaquinone methyltransferase / 2-methoxy-6-polyprenyl-1,4-benzoquinol methylase: ubiE.
